Organism: Brachyspira pilosicoli B2904
Category: Metabolite Pathway / Metabolic
Propagated by homology from SMP0002052

## Compounds and other labels in the diagram
Adenosine monophosphate; Adenosine triphosphate; Carbohydrate; D-arabinopyranose; D-Ribulose; D-Ribulose-1-phosphate; Glycerone phosphate; Glycolaldehyde; Glycolic acid; Hydrogen Ion; NAD; NADH; Phosphate; Protein; Water

## Summary
Wild-Type E.coli K-12 can not directly use D-arabinose as a sole source of carbon and energy; hence, E.coli uses the enzymes of the fucose degradation pathway to degrade D-arabinose for further utilization. D-arabinose can be metabolized to form dihydroxy-acetone phosphate for entering the central metabolism. Glycolaldehyde can be further catalyzed to form glycolic acid by lactaldehyde dehydrogenase.

Pathway: D-Arabinose Degradation I (SMP0343301, PW349039)